Propanoyl-CoA degradation in Mesorhizobium wenxiniae

Class: Metabolic intermediate metabolism. Proteins placed by automatic annotation (unreviewed entries).

Sub-pathway: succinyl-CoA from propanoyl-CoA
Step 1 of 3: propionyl-CoA carboxylase (EC 6.4.1.3). Genes: CIT31_23035 (A0A271KC43)
  propanoyl-CoA + hydrogencarbonate + ATP = (S)-methylmalonyl-CoA + ADP + phosphate + H(+) [RHEA:23720]
